# Lipid metabolism > fatty acid biosynthesis > acetyl-CoA generation > plastidial pyruvate dehydrogenase complex > dihydrolipoamide dehydrogenase component E3

Organism: Magnolia biondii
Source: MapMan bin assignment (PLAZA 5.0)

Genes assigned to this bin (1):
- MBI18_g28441_MAGBIO

Identifier: 5.1.2.2.3
Parent bin: Lipid metabolism > fatty acid biosynthesis > acetyl-CoA generation > plastidial pyruvate dehydrogenase complex
